Pathway: Biosynthesis of various siderophores - Planococcus antarcticus
KEGG pathway pana00975
Organism: Planococcus antarcticus (Prokaryotes > Bacteria > Bacilli > Planococcus)
Derived from the reference map by orthology, which does not show that the pathway is active here.
Class: Metabolism > Biosynthesis of other secondary metabolites

Reactions
2-[(L-Alanin-3-ylcarbamoyl)methyl]-2-hydroxybutanedioate => 2-[(2-Aminoethylcarbamoyl)methyl]-2-hydroxybutanedioate. 2-[(L-Alanin-3-ylcarbamoyl)methyl]-2-hydroxybutanedioate <=> 2-[(2-Aminoethylcarbamoyl)methyl]-2-hydroxybutanedioate + CO2 (R12309, EC 4.1.1.117). Catalysed by 2-[(L-alanin-3-ylcarbamoyl)methyl]-2-hydroxybutanedioate decarboxylase: BBH88_04010.
N5-Citryl-D-ornithine + Citrate => Staphyloferrin A. N5-Citryl-D-ornithine + Citrate + ATP <=> Staphyloferrin A + AMP + Diphosphate (R12354, EC 6.3.2.57). Catalysed by staphyloferrin A synthase: BBH88_03995.

Other genes on the map
BBH88_04000: hypothetical protein [K23446; EC 6.3.2.58]
